# Chromatin organisation > post-translational histone modification > histone lysine methylation > class-III histone methyltransferase (Trithorax)

Organism: Solanum tuberosum
Source: MapMan bin assignment (PLAZA 5.0)

Genes assigned to this bin (4):
LOC102591692, LOC102596516, PGSC0003DMG400009121, PGSC0003DMG400026174

Identifier: 12.3.3.4
Parent bin: Chromatin organisation > post-translational histone modification > histone lysine methylation
